N(7)-methylguanine-tRNA biosynthesis in Vespula pensylvanica

Class: tRNA modification. Proteins placed by automatic annotation (unreviewed entries).

Member: tRNA (guanine(46)-N(7))-methyltransferase (EC 2.1.1.33). Genes: H0235_006342 (A0A834UCH1)
  guanosine(46) in tRNA + S-adenosyl-L-methionine = N(7)-methylguanosine(46) in tRNA + S-adenosyl-L-homocysteine [RHEA:42708]
Other members. Genes: H0235_005295 (A0A834P901)
